Pathway: Glycolysis / Gluconeogenesis - Emticicia oligotrophica
KEGG pathway eol00010
Organism: Emticicia oligotrophica (Prokaryotes > Bacteria > Bacteroidota > Emticicia)
Genes are placed on KEGG's reference pathway by orthology. The organism may not use every step.
Class: Metabolism > Carbohydrate metabolism

Glycolysis is the process of converting glucose into pyruvate and generating small amounts of ATP (energy) and NADH (reducing power). It is a central pathway that produces important precursor metabolites: six-carbon compounds of glucose-6P and fructose-6P and three-carbon compounds of glycerone-P, glyceraldehyde-3P, glycerate-3P, phosphoenolpyruvate, and pyruvate. Acetyl-CoA, another important precursor metabolite, is produced by oxidative decarboxylation of pyruvate. When the enzyme genes of this pathway are examined in completely sequenced genomes, the reaction steps of three-carbon compounds from glycerone-P to pyruvate form a conserved core module, which is found in almost all organisms and which sometimes contains operon structures in bacterial genomes. Gluconeogenesis is a synthesis pathway of glucose from noncarbohydrate precursors. It is essentially a reversal of glycolysis with minor variations of alternative paths.

Glycolysis (Embden-Meyerhof pathway), glucose => pyruvate (module M00001, complete in this genome):
1. alpha-D-Glucose => alpha-D-Glucose 6-phosphate. ATP + alpha-D-Glucose <=> ADP + alpha-D-Glucose 6-phosphate (R01786, EC 2.7.1.2). Catalysed by glucokinase: Emtol_1204, Emtol_1565.
2. alpha-D-Glucose 6-phosphate <=> D-Fructose 6-phosphate (R13199, EC 5.3.1.9). Catalysed by glucose-6-phosphate isomerase: Emtol_3922.
3. D-Fructose 6-phosphate => D-Fructose 1,6-bisphosphate. ATP + D-Fructose 6-phosphate <=> ADP + D-Fructose 1,6-bisphosphate (R00756, EC 2.7.1.11). Catalysed by 6-phosphofructokinase 1: Emtol_1026; 6-phosphofructokinase 2: Emtol_2845.
4. D-Fructose 1,6-bisphosphate <=> Glycerone phosphate + D-Glyceraldehyde 3-phosphate (R01068, EC 4.1.2.13). Catalysed by fructose-bisphosphate aldolase, class II: Emtol_2765.
5. Glycerone phosphate <=> D-Glyceraldehyde 3-phosphate. D-Glyceraldehyde 3-phosphate <=> Glycerone phosphate (R01015, EC 5.3.1.1). Catalysed by triosephosphate isomerase (TIM): Emtol_1458.
6. D-Glyceraldehyde 3-phosphate <=> 3-Phospho-D-glyceroyl phosphate. D-Glyceraldehyde 3-phosphate + Orthophosphate + NAD+ <=> 3-Phospho-D-glyceroyl phosphate + NADH + H+ (R01061, EC 1.2.1.12). Catalysed by glyceraldehyde 3-phosphate dehydrogenase (phosphorylating): Emtol_4200.
7. 3-Phospho-D-glyceroyl phosphate <=> 3-Phospho-D-glycerate. ATP + 3-Phospho-D-glycerate <=> ADP + 3-Phospho-D-glyceroyl phosphate (R01512, EC 2.7.2.3). Catalysed by phosphoglycerate kinase: Emtol_3147.
8. 3-Phospho-D-glycerate <=> 2-Phospho-D-glycerate. 2-Phospho-D-glycerate <=> 3-Phospho-D-glycerate (R01518, EC 5.4.2.12). Catalysed by 2,3-bisphosphoglycerate-independent phosphoglycerate mutase: Emtol_2935.
9. 2-Phospho-D-glycerate <=> Phosphoenolpyruvate. 2-Phospho-D-glycerate <=> Phosphoenolpyruvate + H2O (R00658, EC 4.2.1.11). Catalysed by enolase 1/2/3: Emtol_3503.
10. Phosphoenolpyruvate => Pyruvate. ATP + Pyruvate <=> ADP + Phosphoenolpyruvate (R00200, EC 2.7.1.40). Catalysed by pyruvate kinase: Emtol_1752.

Gluconeogenesis, oxaloacetate => fructose-6P (module M00003, complete in this genome):
1. Oxaloacetate => Phosphoenolpyruvate. ATP + Oxaloacetate <=> ADP + Phosphoenolpyruvate + CO2 (R00341, EC 4.1.1.49). Catalysed by phosphoenolpyruvate carboxykinase (ATP): Emtol_3219.
2. Phosphoenolpyruvate <=> 2-Phospho-D-glycerate. Reaction R00658 (Emtol_3503), as in step 9 of module M00001.
3. 2-Phospho-D-glycerate <=> 3-Phospho-D-glycerate. Reaction R01518 (Emtol_2935), as in step 8 of module M00001.
4. 3-Phospho-D-glycerate <=> 3-Phospho-D-glyceroyl phosphate. Reaction R01512 (Emtol_3147), as in step 7 of module M00001.
5. 3-Phospho-D-glyceroyl phosphate <=> D-Glyceraldehyde 3-phosphate. Reaction R01061 (Emtol_4200), as in step 6 of module M00001.
6. D-Glyceraldehyde 3-phosphate <=> Glycerone phosphate. Reaction R01015 (Emtol_1458), as in step 5 of module M00001.
7. Glycerone phosphate + D-Glyceraldehyde 3-phosphate <=> D-Fructose 1,6-bisphosphate. Reaction R01068 (Emtol_2765), as in step 4 of module M00001.
8. D-Fructose 1,6-bisphosphate => D-Fructose 6-phosphate. D-Fructose 1,6-bisphosphate + H2O <=> D-Fructose 6-phosphate + Orthophosphate (R00762, EC 3.1.3.11). Catalysed by fructose-1,6-bisphosphatase I: Emtol_3218.

Pyruvate oxidation, pyruvate => acetyl-CoA (module M00307, complete in this genome):
1. Pyruvate + Thiamin diphosphate => 2-(alpha-Hydroxyethyl)thiamine diphosphate. Pyruvate + Thiamin diphosphate <=> 2-(alpha-Hydroxyethyl)thiamine diphosphate + CO2 (R00014, EC 1.2.4.1). Catalysed by pyruvate dehydrogenase E1 component subunit alpha: Emtol_1897; pyruvate dehydrogenase E1 component subunit beta: Emtol_2441.
2. 2-(alpha-Hydroxyethyl)thiamine diphosphate + Enzyme N6-(lipoyl)lysine <=> [Dihydrolipoyllysine-residue acetyltransferase] S-acetyldihydrolipoyllysine + Thiamin diphosphate (R03270, EC 1.2.4.1). Catalysed by pyruvate dehydrogenase E1 component subunit alpha: Emtol_1897; pyruvate dehydrogenase E1 component subunit beta: Emtol_2441.
3. [Dihydrolipoyllysine-residue acetyltransferase] S-acetyldihydrolipoyllysine <=> Acetyl-CoA + Enzyme N6-(dihydrolipoyl)lysine. Acetyl-CoA + Enzyme N6-(dihydrolipoyl)lysine <=> CoA + [Dihydrolipoyllysine-residue acetyltransferase] S-acetyldihydrolipoyllysine (R02569, EC 2.3.1.12). Catalysed by pyruvate dehydrogenase E2 component (dihydrolipoyllysine-residue acetyltransferase): Emtol_4165.
- Alternative to steps 1-3: Pyruvate => Acetyl-CoA. Pyruvate + CoA + NAD+ <=> Acetyl-CoA + CO2 + NADH + H+ (R00209, EC 1.2.1.104). Catalysed by pyruvate dehydrogenase E1 component subunit alpha: Emtol_1897; pyruvate dehydrogenase E1 component subunit beta: Emtol_2441; dihydrolipoyl dehydrogenase: Emtol_1014, Emtol_1896; pyruvate dehydrogenase E2 component (dihydrolipoyllysine-residue acetyltransferase): Emtol_4165. Alternatively: 2 Reduced ferredoxin + Acetyl-CoA + CO2 + 2 H+ <=> 2 Oxidized ferredoxin + Pyruvate + CoA (R01196, EC 1.2.7.11). Catalysed by 2-oxoglutarate/2-oxoacid ferredoxin oxidoreductase subunit alpha: Emtol_2382; 2-oxoglutarate/2-oxoacid ferredoxin oxidoreductase subunit beta: Emtol_2381.
4. Enzyme N6-(dihydrolipoyl)lysine <=> Enzyme N6-(lipoyl)lysine. Enzyme N6-(dihydrolipoyl)lysine + NAD+ <=> Enzyme N6-(lipoyl)lysine + NADH + H+ (R07618, EC 1.8.1.4). Catalysed by dihydrolipoyl dehydrogenase: Emtol_1014, Emtol_1896.

Further reactions:
- alpha-D-Glucose <=> beta-D-Glucose (R01602, EC 5.1.3.3). Catalysed by aldose 1-epimerase: Emtol_3819, Emtol_3890.
- beta-D-Glucose => beta-D-Glucose 6-phosphate. ATP + beta-D-Glucose <=> ADP + beta-D-Glucose 6-phosphate (R01600, EC 2.7.1.2). Catalysed by glucokinase: Emtol_1204, Emtol_1565.
- alpha-D-Glucose 6-phosphate <=> beta-D-Glucose 6-phosphate (R02739, EC 5.3.1.9). Catalysed by glucose-6-phosphate isomerase: Emtol_3922.
- alpha-D-Glucose 6-phosphate <=> beta-D-Fructose 6-phosphate (R02740, EC 5.3.1.9). Catalysed by glucose-6-phosphate isomerase: Emtol_3922.
- D-Glyceraldehyde 3-phosphate => 3-Phospho-D-glycerate. D-Glyceraldehyde 3-phosphate + NADP+ + H2O <=> 3-Phospho-D-glycerate + NADPH + H+ (R01058, EC 1.2.1.9). Catalysed by glyceraldehyde-3-phosphate dehydrogenase (NADP+): Emtol_1764.
- Pyruvate <=> Phosphoenolpyruvate. ATP + Pyruvate + H2O <=> AMP + Phosphoenolpyruvate + Orthophosphate (R00199, EC 2.7.9.2). Catalysed by pyruvate, water dikinase: Emtol_3247, Emtol_3246.
- Acetate => Acetyl-CoA. ATP + Acetate + CoA <=> AMP + Diphosphate + Acetyl-CoA (R00235, EC 6.2.1.1). Catalysed by acetyl-CoA synthetase: Emtol_3808.
- Acetaldehyde <=> Acetate. Acetaldehyde + NADP+ + H2O <=> Acetate + NADPH + H+ (R00711, EC 1.2.1.-). Catalysed by aldehyde dehydrogenase: Emtol_2716.
- Ethanol <=> Acetaldehyde. Ethanol + NADP+ <=> Acetaldehyde + NADPH + H+ (R00746, EC 1.1.1.2). Catalysed by alcohol dehydrogenase (NADP+): Emtol_0723; alcohol dehydrogenase (NADP+): Emtol_2275.
- D-Glucose 1-phosphate => alpha-D-Glucose. D-Glucose 1-phosphate + H2O <=> alpha-D-Glucose + Orthophosphate (R00947, EC 3.1.3.10). Catalysed by glucose-1-phosphatase: Emtol_3832.
- D-Glucose 1-phosphate <=> alpha-D-Glucose 6-phosphate (R00959, EC 5.4.2.2). Catalysed by phosphoglucomutase: Emtol_2495.

Compounds on the reference map, across all species:
Pyruvate; Acetyl-CoA; D-Glucose; Acetate; Oxaloacetate; Thiamin diphosphate; Phosphoenolpyruvate; Acetaldehyde; D-Fructose 6-phosphate; D-Glucose 1-phosphate; Glycerone phosphate; D-Glyceraldehyde 3-phosphate; (S)-Lactate; 3-Phospho-D-glycerate; beta-D-Glucose; 3-Phospho-D-glyceroyl phosphate; alpha-D-Glucose; D-Fructose 1,6-bisphosphate; Ethanol; 2-Phospho-D-glycerate; alpha-D-Glucose 6-phosphate; 2,3-Bisphospho-D-glycerate; beta-D-Glucose 6-phosphate; Salicin; 2-(alpha-Hydroxyethyl)thiamine diphosphate; Arbutin; Arbutin 6-phosphate; Salicin 6-phosphate; Enzyme N6-(lipoyl)lysine; Enzyme N6-(dihydrolipoyl)lysine; [Dihydrolipoyllysine-residue acetyltransferase] S-acetyldihydrolipoyllysine

Modules complete in this genome:
- Glycolysis, core module involving three-carbon compounds (M00002)
- Gluconeogenesis, oxaloacetate => fructose-6P (M00003)
- Glycolysis (Embden-Meyerhof pathway), glucose => pyruvate (M00001)
- Pyruvate oxidation, pyruvate => acetyl-CoA (M00307)

Related pathways:
- Citrate cycle (TCA cycle); Pentose phosphate pathway; Starch and sucrose metabolism; Pyruvate metabolism; Propanoate metabolism
